Organism: Aspergillus sergii. Proteins placed by automatic annotation (unreviewed entries).

Sub-pathway: L-arginine from L-ornithine and carbamoyl phosphate
Step 3 of 3: argininosuccinate lyase (EC 4.3.2.1). Genes: BDV39DRAFT_23100 (A0A5N6WNQ5)
  2-(N(omega)-L-arginino)succinate = fumarate + L-arginine [RHEA:24020]

Sub-pathway: N(2)-acetyl-L-ornithine from L-glutamate
Step 1 of 4: amino-acid N-acetyltransferase (EC 2.3.1.1). Genes: BDV39DRAFT_209298 (A0A5N6WPZ9)
  L-glutamate + acetyl-CoA = N-acetyl-L-glutamate + CoA + H(+) [RHEA:24292]
Step 1 of 4: amino-acid N-acetyltransferase (EC 2.3.1.1); glutamate N-acetyltransferase (EC 2.3.1.35). Genes: BDV39DRAFT_210387 (A0A5N6WLZ4)
  L-glutamate + acetyl-CoA = N-acetyl-L-glutamate + CoA + H(+) [RHEA:24292]
  N(2)-acetyl-L-ornithine + L-glutamate = N-acetyl-L-glutamate + L-ornithine [RHEA:15349]

Not placed at a step:
Other members. Genes: BDV39DRAFT_174610 (A0A5N6X740), BDV39DRAFT_165747 (A0A5N6XJI9), BDV39DRAFT_165126 (A0A5N6XQ49)

Pathway: L-arginine biosynthesis (amino-acid biosynthesis) in Aspergillus sergii.
